# PH01003119G0170 targets

Organism: Phyllostachys heterocycla
Source: PlantRegMap
Method: promoter scan with the factor's binding motif, no further support

Genes with the motif in their promoter (148):
PH01000004G3260, PH01000005G2020, PH01000010G1080, PH01000010G1850, PH01000012G0930, PH01000015G0350, PH01000019G1490, PH01000027G1900, PH01000028G0610, PH01000030G2230, PH01000045G1230, PH01000046G0600, PH01000057G1570, PH01000058G0590, PH01000058G1350, PH01000061G0830, PH01000064G1590, PH01000068G1710, PH01000083G1710, PH01000086G1590, PH01000093G0180, PH01000107G0690, PH01000114G0030, PH01000114G1470, PH01000133G0200,
PH01000143G1580, PH01000152G0720, PH01000152G1440, PH01000154G1520, PH01000159G1160, PH01000169G0880, PH01000177G1350, PH01000205G0210, PH01000233G0680, PH01000242G0930, PH01000254G0620, PH01000299G0810, PH01000316G0790, PH01000321G0370, PH01000321G0960, PH01000329G1160, PH01000347G0120, PH01000352G0170, PH01000357G0190, PH01000360G0570, PH01000367G0610, PH01000381G0920, PH01000429G0070, PH01000433G0980, PH01000458G0730,
PH01000495G0210, PH01000521G0760, PH01000548G0550, PH01000553G0300, PH01000584G0340, PH01000622G0090, PH01000624G0580, PH01000643G0470, PH01000663G0570, PH01000685G0640, PH01000687G0020, PH01000697G0780, PH01000709G0160, PH01000728G0010, PH01000755G0170, PH01000771G0560, PH01000777G0280, PH01000801G0510, PH01000825G0250, PH01000829G0320, PH01000878G0100, PH01000885G0290, PH01000891G0210, PH01000949G0210, PH01001006G0450,
PH01001010G0020, PH01001113G0210, PH01001186G0290, PH01001212G0370, PH01001219G0450, PH01001231G0470, PH01001263G0090, PH01001300G0340, PH01001317G0160, PH01001333G0210, PH01001366G0480, PH01001400G0330, PH01001405G0250, PH01001470G0090, PH01001551G0360, PH01001558G0270, PH01001573G0280, PH01001607G0430, PH01001638G0140, PH01001638G0160, PH01001650G0210, PH01001671G0160, PH01001763G0150, PH01001845G0220, PH01001896G0140,
PH01001918G0090, PH01001920G0160, PH01001937G0240, PH01001962G0280, PH01001965G0390, PH01001995G0040, PH01002036G0010, PH01002053G0290, PH01002053G0300, PH01002131G0120, PH01002172G0250, PH01002186G0150, PH01002194G0180, PH01002298G0160, PH01002345G0010, PH01002440G0410, PH01002574G0010, PH01002600G0120, PH01002603G0200, PH01002620G0300, PH01002642G0200, PH01002743G0100, PH01002849G0250, PH01002856G0220, PH01003258G0170,
PH01003282G0180, PH01003394G0110, PH01003417G0090, PH01003543G0110, PH01003589G0180, PH01003817G0170, PH01003832G0130, PH01003839G0010, PH01003957G0160, PH01004098G0030, PH01004222G0050, PH01004693G0090, PH01004976G0010, PH01005199G0080, PH01005398G0080, PH01005567G0040, PH01007180G0020, PH01013505G0010, PH01013599G0010, PH01026736G0010, PH01047384G0010, PH01115271G0010, PH01167417G0010
